L-lysine biosynthesis via DAP pathway in Rhodoferax lacus

Class: Amino-acid biosynthesis. Proteins placed by automatic annotation (unreviewed entries).

Sub-pathway: (S)-tetrahydrodipicolinate from L-aspartate
Step 1 of 4: aspartate kinase (EC 2.7.2.4). Genes: DIC66_03020 (A0A3E1RHI9)
  L-aspartate + ATP = 4-phospho-L-aspartate + ADP [RHEA:23776]
Step 2 of 4: aspartate-semialdehyde dehydrogenase (EC 1.2.1.11). Genes: asd (DIC66_09920, A0A3E1RBS9)
  L-aspartate 4-semialdehyde + phosphate + NADP(+) = 4-phospho-L-aspartate + NADPH + H(+) [RHEA:24284]
Step 3 of 4: 4-hydroxy-tetrahydrodipicolinate synthase (EC 4.3.3.7). Genes: dapA (DIC66_18395, A0A3E1R8C7)
  L-aspartate 4-semialdehyde + pyruvate = (2S,4S)-4-hydroxy-2,3,4,5-tetrahydrodipicolinate + H2O + H(+) [RHEA:34171]
Step 4 of 4: 4-hydroxy-tetrahydrodipicolinate reductase (EC 1.17.1.8). Genes: dapB (DIC66_13475, A0A3E1RAE5)
  (S)-2,3,4,5-tetrahydrodipicolinate + NADP(+) + H2O = (2S,4S)-4-hydroxy-2,3,4,5-tetrahydrodipicolinate + NADPH + H(+) [RHEA:35331]
  (S)-2,3,4,5-tetrahydrodipicolinate + NAD(+) + H2O = (2S,4S)-4-hydroxy-2,3,4,5-tetrahydrodipicolinate + NADH + H(+) [RHEA:35323]

Sub-pathway: LL-2,6-diaminopimelate from (S)-tetrahydrodipicolinate (succinylase route)
Step 1 of 3: 2,3,4,5-tetrahydropyridine-2,6-dicarboxylate N-succinyltransferase (EC 2.3.1.117). Genes: dapD (DIC66_01865, A0A3E1RH00)
  (S)-2,3,4,5-tetrahydrodipicolinate + succinyl-CoA + H2O = (S)-2-succinylamino-6-oxoheptanedioate + CoA [RHEA:17325]
Step 3 of 3: succinyl-diaminopimelate desuccinylase (EC 3.5.1.18). Genes: DIC66_07390 (A0A3E1REG3), dapE (DIC66_01875, A0A3E1RH21)
  N-succinyl-(2S,6S)-2,6-diaminopimelate + H2O = (2S,6S)-2,6-diaminopimelate + succinate [RHEA:22608]

Sub-pathway: DL-2,6-diaminopimelate from LL-2,6-diaminopimelate
Step 1 of 1: diaminopimelate epimerase (EC 5.1.1.7). Genes: dapF (DIC66_15805, A0A3E1RB49)
  (2S,6S)-2,6-diaminopimelate = meso-2,6-diaminopimelate [RHEA:15393]

Sub-pathway: L-lysine from DL-2,6-diaminopimelate
Step 1 of 1: diaminopimelate decarboxylase (EC 4.1.1.20). Genes: lysA (DIC66_10115, A0A3E1RCI9)
  meso-2,6-diaminopimelate + H(+) = L-lysine + CO2 [RHEA:15101]
